Streptomycin biosynthesis in unclassified Oscillospiraceae (metagenomic species pangenome msp_0876)
Subsystem of Gut microbiome atlas model msp_0876, a genome-scale metabolic model of unclassified Oscillospiraceae (metagenomic species pangenome msp_0876). It holds 6 reactions.
The model file names no subsystems; reactions are grouped by the subsystem or pathway that their identifiers have in BiGG, VMH, KEGG or MetaCyc, so a group may be only a fragment of its pathway.

reaction | equation | compartment | EC | gene rule | PMID
rxn00216: ATP:D-glucose 6-phosphotransferase | ATP + D-Glucose => ADP + D-glucose-6-phosphate | cytosol | 2.7.1.1, 2.7.1.2 | - | -
rxn00879: myo-Inositol:NAD+ 2-oxidoreductase | NADH + H+ + 2-Inosose => NAD + L-Inositol | cytosol | 1.1.1.18 | - | -
rxn00883: 1D-myo-Inositol 3-phosphate phosphahydrolase | H2O + Inositol 3-phosphate => Phosphate + H+ + L-Inositol | cytosol | 3.1.3.25 | - | -
rxn01675: dTTP:alpha-D-glucose-1-phosphate thymidylyltransferase | Glucose-1-phosphate + TTP <=> PPi + dTDPglucose | cytosol | 2.7.7.24, 2.7.7.33 | - | -
rxn01997: dTDPglucose 4,6-hydro-lyase | dTDPglucose => H2O + dTDP-4-oxo-6-deoxy-D-glucose | cytosol | 4.2.1.46 | - | -
rxn02000: dTDP-4-dehydro-6-deoxy-D-glucose 3,5-epimerase | dTDP-4-oxo-6-deoxy-D-glucose <=> dTDP-4-oxo-L-rhamnose | cytosol | 5.1.3.13 | - | -